Pathway: Lipopolysaccharide biosynthesis - Mycetohabitans rhizoxinica
KEGG pathway brh00540
Organism: Mycetohabitans rhizoxinica (Prokaryotes > Bacteria > Betaproteobacteria > Mycetohabitans)
Derived from the reference map by orthology, which does not show that the pathway is active here.
Class: Metabolism > Glycan biosynthesis and metabolism

Lipopolysaccharide (LPS) is the major component of the outer membrane of Gram-negative bacteria consisting of three domains: a hydrophobic anchor called lipid A, a non-repeating core oligosaccharide (OS) and a repetitive glycan polymer called O-antigen or O-polysaccharide (O-PS). The enzymes for the biosynthesis of lipid A are well conserved among Gram-negative bacterial species. The core OS connecting lipid A with O-antigen is divided into inner and outer parts. Five core types, K-12 and R1-R4, are identified in Escherichia coli, with the common inner part composed of Kdo (ketodeoxyoctulosonic acid) and Hep (heptose) residues and the outer part made of various sugar residues. O-antigen is the most variable part used for serotyping of pathogenic Escherichia coli, where about 170 types are known. All three domains are involved in toxicity, pathogenicity, antimicrobial resistance and other activities.

[KDO2-lipid A biosynthesis, Raetz pathway, LpxL-LpxM type (module M00060, partly present)]
Step 1: UDP-N-acetyl-alpha-D-glucosamine => UDP-3-O-(3-hydroxytetradecanoyl)-N-acetylglucosamine. (3R)-3-Hydroxytetradecanoyl-[acyl-carrier protein] + UDP-N-acetyl-alpha-D-glucosamine <=> Acyl-carrier protein + UDP-3-O-(3-hydroxytetradecanoyl)-N-acetylglucosamine (R04567, EC 2.3.1.129). Catalysed by UDP-N-acetylglucosamine acyltransferase: RBRH_00048.
Step 2: UDP-3-O-(3-hydroxytetradecanoyl)-N-acetylglucosamine => UDP-3-O-(3-hydroxytetradecanoyl)-D-glucosamine. UDP-3-O-(3-hydroxytetradecanoyl)-N-acetylglucosamine + H2O <=> UDP-3-O-(3-hydroxytetradecanoyl)-D-glucosamine + Acetate (R04587, EC 3.5.1.108). Catalysed by UDP-3-O-[3-hydroxymyristoyl] N-acetylglucosamine deacetylase: RBRH_03249.
Step 3: UDP-3-O-(3-hydroxytetradecanoyl)-D-glucosamine => UDP-2,3-bis(3-hydroxytetradecanoyl)glucosamine. UDP-3-O-(3-hydroxytetradecanoyl)-D-glucosamine + (3R)-3-Hydroxytetradecanoyl-[acyl-carrier protein] <=> UDP-2,3-bis(3-hydroxytetradecanoyl)glucosamine + Acyl-carrier protein (R04550, EC 2.3.1.191). Catalysed by UDP-3-O-[3-hydroxymyristoyl] glucosamine N-acyltransferase: RBRH_03565.
Step 4: UDP-2,3-bis(3-hydroxytetradecanoyl)glucosamine => Lipid X. UDP-2,3-bis(3-hydroxytetradecanoyl)glucosamine + H2O <=> UMP + Lipid X (R04549, EC 3.6.1.54). Catalysed by UDP-2,3-diacylglucosamine hydrolase: RBRH_03964.
Step 5: UDP-2,3-bis(3-hydroxytetradecanoyl)glucosamine + Lipid X => Lipid A disaccharide. UDP-2,3-bis(3-hydroxytetradecanoyl)glucosamine + Lipid X <=> UDP + Lipid A disaccharide (R04606, EC 2.4.1.182). Catalysed by lipid-A-disaccharide synthase: RBRH_00047.
Step 6: Lipid A disaccharide => 2,3,2'3'-Tetrakis(3-hydroxytetradecanoyl)-D-glucosaminyl-1,6-beta-D-glucosamine 1,4'-bisphosphate. ATP + Lipid A disaccharide <=> ADP + 2,3,2'3'-Tetrakis(3-hydroxytetradecanoyl)-D-glucosaminyl-1,6-beta-D-glucosamine 1,4'-bisphosphate (R04657, EC 2.7.1.130). Catalysed by tetraacyldisaccharide 4'-kinase: RBRH_03276.
Step 7: 2,3,2'3'-Tetrakis(3-hydroxytetradecanoyl)-D-glucosaminyl-1,6-beta-D-glucosamine 1,4'-bisphosphate => 3-Deoxy-D-manno-octulosonyl-lipid IV(A). 2,3,2'3'-Tetrakis(3-hydroxytetradecanoyl)-D-glucosaminyl-1,6-beta-D-glucosamine 1,4'-bisphosphate + CMP-3-deoxy-D-manno-octulosonate <=> 3-Deoxy-D-manno-octulosonyl-lipid IV(A) + CMP (R04658, EC 2.4.99.12). Catalysed by 3-deoxy-D-manno-octulosonic-acid transferase: waaA (RBRH_01441).
Step 8: 3-Deoxy-D-manno-octulosonyl-lipid IV(A) => KDO2-lipid IVA. 3-Deoxy-D-manno-octulosonyl-lipid IV(A) + CMP-3-deoxy-D-manno-octulosonate <=> KDO2-lipid IVA + CMP (R05074, EC 2.4.99.13). Catalysed by 3-deoxy-D-manno-octulosonic-acid transferase: waaA.
Step 9: KDO2-lipid IVA => Lauroyl-KDO2-lipid IV(A). Dodecanoyl-[acyl-carrier protein] + KDO2-lipid IVA <=> Lauroyl-KDO2-lipid IV(A) + Acyl-carrier protein (R05146, EC 2.3.1.241). Catalysed by Kdo2-lipid IVA lauroyltransferase/acyltransferase: RBRH_03425.
Step 10: Lauroyl-KDO2-lipid IV(A) => KDO2-lipid A. Reaction R05075. No gene is listed for this step.

[Further reactions]
Lipid IVB => Deacyl-lipid IVB. Lipid IVB + H2O <=> Deacyl-lipid IVB + (R)-3-Hydroxymyristic acid (R12198, EC 3.1.1.-). Catalysed by lipid A 3-O-deacylase: unnamed protein product (RBRH_02166).
2,3,2'3'-Tetrakis(3-hydroxytetradecanoyl)-D-glucosaminyl-1,6-beta-D-glucosamine 1,4'-bisphosphate => Deacyl-lipid IVA. 2,3,2'3'-Tetrakis(3-hydroxytetradecanoyl)-D-glucosaminyl-1,6-beta-D-glucosamine 1,4'-bisphosphate + H2O <=> Deacyl-lipid IVA + (R)-3-Hydroxymyristic acid (R12199, EC 3.1.1.-). Catalysed by lipid A 3-O-deacylase: unnamed protein product.
Octadecanoyl-[acyl-carrier protein] + H. pylori KDO2-lipid IVA <=> Stearoyl-KDO2-lipid IVA + Acyl-carrier protein (R12193, EC 2.3.1.-). Catalysed by Kdo2-lipid IVA lauroyltransferase/acyltransferase: RBRH_03425.
3-Deoxy-D-manno-octulosonyl-lipid IV(A) + CMP-3-deoxy-D-manno-octulosonate <=> Di[3-deoxy-D-manno-octulosonyl]-lipid IV(A) + CMP (R06285, EC 2.4.99.13). Catalysed by 3-deoxy-D-manno-octulosonic-acid transferase: waaA.

[Other genes on the map]
RBRH_00221: Lipopolysaccharide heptosyltransferase-1 (EC 2.-.-.-) [K02841; EC 2.4.99.23]
waaC (RBRH_01443): lipopolysaccharide heptosyltransferase-1 [K02841; EC 2.4.99.23]
RBRH_01321: ADP-heptose--LPS heptosyltransferase II (EC 2.-.-.-) [K02843; EC 2.4.99.24]

[Compounds on the reference map, across all species]
UDP-N-acetyl-alpha-D-glucosamine; Acyl-carrier protein; 3-Deoxy-D-manno-octulosonate; Octadecanoyl-[acyl-carrier protein]; CMP-3-deoxy-D-manno-octulosonate; UDP-2,3-bis(3-hydroxytetradecanoyl)glucosamine; UDP-3-O-(3-hydroxytetradecanoyl)-N-acetylglucosamine; Lipid X; 2,3,2'3'-Tetrakis(3-hydroxytetradecanoyl)-D-glucosaminyl-1,6-beta-D-glucosamine 1,4'-bisphosphate; Lipid A disaccharide; Dodecanoyl-[acyl-carrier protein]; Tetradecanoyl-[acp]; UDP-3-O-(3-hydroxytetradecanoyl)-D-glucosamine; 3-Deoxy-D-manno-octulosonyl-lipid IV(A); KDO2-lipid IVA; KDO2-lipid A; Lauroyl-KDO2-lipid IV(A); ADP-L-glycero-beta-D-manno-heptose; Undecaprenyl phosphate alpha-L-Ara4N; 4-O-Phospho-alpha-Kdo-(2->6)-lipid IVA; Lipid IIA; alpha-Kdo-(2->4)-alpha-Kdo-(2->6)-[4-P-L-Ara4N]-lipid A; (9Z)-Hexadec-9-enoyl-KDO2-lipid IV(A); KDO2-lipid A 1-diphosphate; PEtN-KDO2-lipid A; KDO2-lipid A 1-(2-aminoethyl diphosphate); KDO2-lipid A 1,4'-bis(2-aminoethyl diphosphate); Lipid IVB; Deacyl-lipid IVB; Deacyl-lipid IVA; H. pylori KDO2-lipid A; Palmitoleoyl-myristoyl-KDO2-lipid A; 3'-O-Deacylated KDO2-lipid A; C16-KDO2-lipid A; 1-Dephospho-KDO2-lipid A; 1-PEtN-KDO2-lipid A; 1-PEtN-KDO-lipid A; 4'-Dephosphorylated 1-PEtN-KDO-lipid A; H. pylori KDO-lipid A; Stearoyl-KDO2-lipid IVA; Lipid IIB; (S)-2-Hydroxymyristate-modified lipid A; H. pylori KDO2-lipid IVA

[Related pathways]
Amino sugar and nucleotide sugar metabolism; Biosynthesis of various nucleotide sugars
